One subsystem of EMBL GEMs Hathewaya proteolytica DSM 3090, a genome-scale metabolic model of Hathewaya proteolytica DSM 3090: 102 reactions and 12 genes.
The model file names no subsystems; reactions are grouped by the subsystem or pathway that their identifiers have in BiGG, VMH, KEGG or MetaCyc, so a group may be only a fragment of its pathway.

1. 2-acyl-glycerophospho-ethanolamine acyltransferase (n-C14:1)
   2-Acyl-sn-glycero-3-phosphoethanolamine (n-C14:1) + ATP + Tetradecenoate (n-C14:1) -> AMP + Phosphatidylethanolamine (ditetradec-7-enoyl, n-C14:1) + Diphosphate  (cytosol)
   Genes: WP_072903507.1

2. 2-acyl-glycerophospho-glycerol acyltransferase (n-C14:1)
   2-Acyl-sn-glycero-3-phosphoglycerol (n-C14:1) + ATP + Tetradecenoate (n-C14:1) -> AMP + Phosphatidylglycerol (ditetradec-7-enoyl, n-C14:1) + Diphosphate  (cytosol)
   Genes: WP_072903507.1

3. Diacylglycerol kinase (n-C12:0)
   1,2-Diacyl-sn-glycerol (didodecanoyl, n-C12:0) + ATP -> ADP + H+ + 1,2-didodecanoyl-sn-glycerol 3-phosphate  (cytosol)
   Genes: WP_072901260.1

4. CDP-diacylglycerol synthetase (n-C12:0), EC 2.7.7.41
   CTP + H+ + 1,2-didodecanoyl-sn-glycerol 3-phosphate -> CDP-1,2-didodecanoylglycerol + Diphosphate  (cytosol)
   Genes: WP_072901018.1 or WP_072901040.1

5. Phosphatidylglycerol synthase (n-C12:0), EC 2.7.8.5
   CDP-1,2-didodecanoylglycerol + Glycerol 3-phosphate -> CMP + H+ + Phosphatidylglycerophosphate (didodecanoyl, n-C12:0)  (cytosol)
   Genes: WP_072900997.1 or WP_072903138.1

6. Phosphatidylserine syntase (n-C12:0), EC 2.7.8.8
   CDP-1,2-didodecanoylglycerol + L-Serine -> CMP + H+ + Phosphatidylserine (didodecanoyl, n-C12:0)  (cytosol)
   Genes: WP_072903349.1

7. Phosphatidylserine decarboxylase (n-C12:0), EC 4.1.1.65
   H+ + Phosphatidylserine (didodecanoyl, n-C12:0) -> CO2 + Phosphatidylethanolamine (didodecanoyl, n-C12:0)  (cytosol)
   Genes: WP_072904422.1

8. Diacylglycerol kinase (n-C14:0)
   1,2-Diacyl-sn-glycerol (ditetradecanoyl, n-C14:0) + ATP -> ADP + H+ + 1,2-ditetradecanoyl-sn-glycerol 3-phosphate  (cytosol)
   Genes: WP_072901260.1

9. CDP-diacylglycerol synthetase (n-C14:0), EC 2.7.7.41
   CTP + H+ + 1,2-ditetradecanoyl-sn-glycerol 3-phosphate -> CDP-1,2-ditetradecanoylglycerol + Diphosphate  (cytosol)
   Genes: WP_072901018.1 or WP_072901040.1

10. Phosphatidylglycerol synthase (n-C14:0)
   CDP-1,2-ditetradecanoylglycerol + Glycerol 3-phosphate -> CMP + H+ + Phosphatidylglycerophosphate (ditetradecanoyl, n-C14:0)  (cytosol)
   Genes: WP_072900997.1 or WP_072903138.1

11. Phosphatidylserine syntase (n-C14:0)
   CDP-1,2-ditetradecanoylglycerol + L-Serine -> CMP + H+ + Phosphatidylserine (ditetradecanoyl, n-C14:0)  (cytosol)
   Genes: WP_072903349.1

12. Phosphatidylserine decarboxylase (n-C14:0)
   H+ + Phosphatidylserine (ditetradecanoyl, n-C14:0) -> CO2 + Phosphatidylethanolamine (ditetradecanoyl, n-C14:0)  (cytosol)
   Genes: WP_072904422.1

13. Diacylglycerol kinase (n-C16:0), EC 2.7.1.107
   1,2-Diacyl-sn-glycerol (dihexadecanoyl, n-C16:0) + ATP -> ADP + H+ + 1,2-dihexadecanoyl-sn-glycerol 3-phosphate  (cytosol)
   Genes: WP_072901260.1

14. CDP-diacylglycerol synthetase (n-C16:0), EC 2.7.7.41
   CTP + H+ + 1,2-dihexadecanoyl-sn-glycerol 3-phosphate -> CDP-1,2-dihexadecanoylglycerol + Diphosphate  (cytosol)
   Genes: WP_072901018.1 or WP_072901040.1

15. Phosphatidylglycerol synthase (n-C16:0), EC 2.7.8.5
   CDP-1,2-dihexadecanoylglycerol + Glycerol 3-phosphate -> CMP + H+ + Phosphatidylglycerophosphate (dihexadecanoyl, n-C16:0)  (cytosol)
   Genes: WP_072900997.1 or WP_072903138.1

16. Phosphatidylserine syntase (n-C16:0), EC 2.7.8.8
   CDP-1,2-dihexadecanoylglycerol + L-Serine -> CMP + H+ + Phosphatidylserine (dihexadecanoyl, n-C16:0)  (cytosol)
   Genes: WP_072903349.1

17. Phosphatidylserine decarboxylase (n-C16:0), EC 4.1.1.65
   H+ + Phosphatidylserine (dihexadecanoyl, n-C16:0) -> CO2 + Phosphatidylethanolamine (dihexadecanoyl, n-C16:0)  (cytosol)
   Genes: WP_072904422.1

18. Diacylglycerol kinase (n-C16:1)
   1,2-Diacyl-sn-glycerol (dihexadec-9-enoyl, n-C16:1) + ATP -> ADP + H+ + 1,2-dihexadec-9-enoyl-sn-glycerol 3-phosphate  (cytosol)
   Genes: WP_072901260.1

19. CDP-diacylglycerol synthetase (n-C16:1), EC 2.7.7.41
   CTP + H+ + 1,2-dihexadec-9-enoyl-sn-glycerol 3-phosphate -> CDP-1,2-dihexadec-9-enoylglycerol + Diphosphate  (cytosol)
   Genes: WP_072901018.1 or WP_072901040.1

20. Phosphatidylglycerol synthase (n-C16:1), EC 2.7.8.5
   CDP-1,2-dihexadec-9-enoylglycerol + Glycerol 3-phosphate -> CMP + H+ + Phosphatidylglycerophosphate (dihexadec-9-enoyl, n-C16:1)  (cytosol)
   Genes: WP_072900997.1 or WP_072903138.1

21. Phosphatidylserine syntase (n-C16:1), EC 2.7.8.8
   CDP-1,2-dihexadec-9-enoylglycerol + L-Serine -> CMP + H+ + Phosphatidylserine (dihexadec-9-enoyl, n-C16:1)  (cytosol)
   Genes: WP_072903349.1

22. Phosphatidylserine decarboxylase (n-C16:1), EC 4.1.1.65
   H+ + Phosphatidylserine (dihexadec-9-enoyl, n-C16:1) -> CO2 + Phosphatidylethanolamine (dihexadec-9enoyl, n-C16:1)  (cytosol)
   Genes: WP_072904422.1

23. Diacylglycerol kinase (n-C18:0)
   1,2-Diacyl-sn-glycerol (dioctadecanoyl, n-C18:0) + ATP -> ADP + H+ + 1,2-dioctadecanoyl-sn-glycerol 3-phosphate  (cytosol)
   Genes: WP_072901260.1

24. CDP-diacylglycerol synthetase (n-C18:0), EC 2.7.7.41
   CTP + H+ + 1,2-dioctadecanoyl-sn-glycerol 3-phosphate -> CDP-1,2-dioctadecanoylglycerol + Diphosphate  (cytosol)
   Genes: WP_072901018.1 or WP_072901040.1

25. Phosphatidylglycerol synthase (n-C18:0), EC 2.7.8.5
   CDP-1,2-dioctadecanoylglycerol + Glycerol 3-phosphate -> CMP + H+ + Phosphatidylglycerophosphate (dioctadecanoyl, n-C18:0)  (cytosol)
   Genes: WP_072900997.1 or WP_072903138.1

26. Phosphatidylserine syntase (n-C18:0), EC 2.7.8.8
   CDP-1,2-dioctadecanoylglycerol + L-Serine -> CMP + H+ + Phosphatidylserine (dioctadecanoyl, n-C18:0)  (cytosol)
   Genes: WP_072903349.1

27. Phosphatidylserine decarboxylase (n-C18:0), EC 4.1.1.65
   H+ + Phosphatidylserine (dioctadecanoyl, n-C18:0) -> CO2 + Phosphatidylethanolamine (dioctadecanoyl, n-C18:0)  (cytosol)
   Genes: WP_072904422.1

28. Diacylglycerol kinase (n-C18:1)
   1,2-Diacyl-sn-glycerol (dioctadec-11-enoyl, n-C18:1) + ATP -> ADP + H+ + 1,2-dioctadec-11-enoyl-sn-glycerol 3-phosphate  (cytosol)
   Genes: WP_072901260.1

29. CDP-diacylglycerol synthetase (n-C18:1), EC 2.7.7.41
   CTP + H+ + 1,2-dioctadec-11-enoyl-sn-glycerol 3-phosphate -> CDP-1,2-dioctadec-11-enoylglycerol + Diphosphate  (cytosol)
   Genes: WP_072901018.1 or WP_072901040.1

30. Phosphatidylglycerol synthase (n-C18:1), EC 2.7.8.5
   CDP-1,2-dioctadec-11-enoylglycerol + Glycerol 3-phosphate -> CMP + H+ + Phosphatidylglycerophosphate (dioctadec-11-enoyl, n-C18:1)  (cytosol)
   Genes: WP_072900997.1 or WP_072903138.1

31. Phosphatidylserine syntase (n-C18:1), EC 2.7.8.8
   CDP-1,2-dioctadec-11-enoylglycerol + L-Serine -> CMP + H+ + Phosphatidylserine (dioctadec-11-enoyl, n-C18:1)  (cytosol)
   Genes: WP_072903349.1

32. Phosphatidylserine decarboxylase (n-C18:1), EC 4.1.1.65
   H+ + Phosphatidylserine (dioctadec-11-enoyl, n-C18:1) -> CO2 + Phosphatidylethanolamine (dioctadec-11-enoyl, n-C18:1)  (cytosol)
   Genes: WP_072904422.1

33. Lysophospholipase L2 (2-acylglycerophosphoethanolamine, n-C12:0)
   2-Acyl-sn-glycero-3-phosphoethanolamine (n-C12:0) + H2O -> Dodecanoate (n-C12:0) + Sn-Glycero-3-phosphoethanolamine + H+  (cytosol)

34. 2-acyl-glycerophospho-ethanolamine acyltransferase (n-C12:0)
   2-Acyl-sn-glycero-3-phosphoethanolamine (n-C12:0) + ATP + Dodecanoate (n-C12:0) -> AMP + Phosphatidylethanolamine (didodecanoyl, n-C12:0) + Diphosphate  (cytosol)
   Genes: WP_072903507.1

35. 2-acyl-glycerophospho-glycerol acyltransferase (n-C12:0)
   2-Acyl-sn-glycero-3-phosphoglycerol (n-C12:0) + ATP + Dodecanoate (n-C12:0) -> AMP + Phosphatidylglycerol (didodecanoyl, n-C12:0) + Diphosphate  (cytosol)
   Genes: WP_072903507.1

36. Glycerophosphodiester phosphodiesterase (Glycerophosphoethanolamine), EC 3.1.4.46
   Sn-Glycero-3-phosphoethanolamine + H2O -> Ethanolamine + Glycerol 3-phosphate + H+  (cytosol)

37. Glycerol-3-phosphate acyltransferase (C12:0), EC 2.3.1.15
   Dodecanoyl-ACP (n-C12:0ACP) + Glycerol 3-phosphate -> 1-dodecanoyl-sn-glycerol 3-phosphate + Acyl carrier protein  (cytosol)
   Genes: WP_072901091.1

38. 1-tetradecanoyl-sn-glycerol 3-phosphate O-acyltransferase (n-C12:0), EC 2.3.1.51
   1-dodecanoyl-sn-glycerol 3-phosphate + Dodecanoyl-ACP (n-C12:0ACP) -> Acyl carrier protein + 1,2-didodecanoyl-sn-glycerol 3-phosphate  (cytosol)
   Genes: WP_072902017.1 or WP_072904259.1

39. Glycerol-3-phosphate acyltransferase (C14:0), EC 2.3.1.15
   Glycerol 3-phosphate + Myristoyl-ACP (n-C14:0ACP) -> 1-tetradecanoyl-sn-glycerol 3-phosphate + Acyl carrier protein  (cytosol)
   Genes: WP_072901091.1

40. 1-tetradecanoyl-sn-glycerol 3-phosphate O-acyltransferase (n-C14:0), EC 2.3.1.51
   1-tetradecanoyl-sn-glycerol 3-phosphate + Myristoyl-ACP (n-C14:0ACP) -> Acyl carrier protein + 1,2-ditetradecanoyl-sn-glycerol 3-phosphate  (cytosol)
   Genes: WP_072902017.1 or WP_072904259.1

41. Glycerol-3-phosphate acyltransferase (C16:0), EC 2.3.1.15
   Glycerol 3-phosphate + Palmitoyl-ACP (n-C16:0ACP) -> 1-hexadecanoyl-sn-glycerol 3-phosphate + Acyl carrier protein  (cytosol)
   Genes: WP_072901091.1

42. 1-hexadecanoyl-sn-glycerol 3-phosphate O-acyltransferase (n-C16:0), EC 2.3.1.51
   1-hexadecanoyl-sn-glycerol 3-phosphate + Palmitoyl-ACP (n-C16:0ACP) -> Acyl carrier protein + 1,2-dihexadecanoyl-sn-glycerol 3-phosphate  (cytosol)
   Genes: WP_072902017.1 or WP_072904259.1

43. Glycerol-3-phosphate acyltransferase (C16:1), EC 2.3.1.15
   Glycerol 3-phosphate + Cis-hexadec-9-enoyl-[acyl-carrier protein] (n-C16:1) -> 1-hexadec-9-enoyl-sn-glycerol 3-phosphate + Acyl carrier protein  (cytosol)
   Genes: WP_072901091.1

44. 1-hexadec-7-enoyl-sn-glycerol 3-phosphate O-acyltransferase (n-C16:1), EC 2.3.1.51
   1-hexadec-9-enoyl-sn-glycerol 3-phosphate + Cis-hexadec-9-enoyl-[acyl-carrier protein] (n-C16:1) -> Acyl carrier protein + 1,2-dihexadec-9-enoyl-sn-glycerol 3-phosphate  (cytosol)
   Genes: WP_072902017.1 or WP_072904259.1

45. Glycerol-3-phosphate acyltransferase (C18:0), EC 2.3.1.15
   Glycerol 3-phosphate + Octadecanoyl-ACP (n-C18:0ACP) -> 1-octadecanoyl-sn-glycerol 3-phosphate + Acyl carrier protein  (cytosol)
   Genes: WP_072901091.1

46. 1-octadecanoyl-sn-glycerol 3-phosphate O-acyltransferase (n-C18:0), EC 2.3.1.51
   1-octadecanoyl-sn-glycerol 3-phosphate + Octadecanoyl-ACP (n-C18:0ACP) -> Acyl carrier protein + 1,2-dioctadecanoyl-sn-glycerol 3-phosphate  (cytosol)
   Genes: WP_072902017.1 or WP_072904259.1

47. Glycerol-3-phosphate acyltransferase (C18:1), EC 2.3.1.15
   Glycerol 3-phosphate + Cis-octadec-11-enoyl-[acyl-carrier protein] (n-C18:1) -> 1-octadec-11-enoyl-sn-glycerol 3-phosphate + Acyl carrier protein  (cytosol)
   Genes: WP_072901091.1

48. 1-octadec-7-enoyl-sn-glycerol 3-phosphate O-acyltransferase (n-C18:1), EC 2.3.1.51
   1-octadec-11-enoyl-sn-glycerol 3-phosphate + Cis-octadec-11-enoyl-[acyl-carrier protein] (n-C18:1) -> Acyl carrier protein + 1,2-dioctadec-11-enoyl-sn-glycerol 3-phosphate  (cytosol)
   Genes: WP_072902017.1 or WP_072904259.1

49. Glycerol-3-phosphate dehydrogenase (NAD), EC 1.1.1.94
   Glycerol 3-phosphate + Nicotinamide adenine dinucleotide <-> Dihydroxyacetone phosphate + H+ + Nicotinamide adenine dinucleotide - reduced  (cytosol)
   Genes: WP_072904607.1

50. Lysophospholipase L2 (2-acylglycerophosphoethanolamine, n-C14:0)
   2-Acyl-sn-glycero-3-phosphoethanolamine (n-C14:0) + H2O -> Sn-Glycero-3-phosphoethanolamine + H+ + Tetradecanoate (n-C14:0)  (cytosol)

51. 2-acyl-glycerophospho-ethanolamine acyltransferase (n-C14:0)
   2-Acyl-sn-glycero-3-phosphoethanolamine (n-C14:0) + ATP + Tetradecanoate (n-C14:0) -> AMP + Phosphatidylethanolamine (ditetradecanoyl, n-C14:0) + Diphosphate  (cytosol)
   Genes: WP_072903507.1

52. 2-acyl-glycerophospho-glycerol acyltransferase (n-C14:0)
   2-Acyl-sn-glycero-3-phosphoglycerol (n-C14:0) + ATP + Tetradecanoate (n-C14:0) -> AMP + Phosphatidylglycerol (ditetradecanoyl, n-C14:0) + Diphosphate  (cytosol)
   Genes: WP_072903507.1

53. Lysophospholipase L2 (2-acylglycerophosphoethanolamine, n-C16:0), EC 3.1.1.5
   2-Acyl-sn-glycero-3-phosphoethanolamine (n-C16:0) + H2O -> Sn-Glycero-3-phosphoethanolamine + H+ + Hexadecanoate (n-C16:0)  (cytosol)

54. 2-acyl-glycerophospho-ethanolamine acyltransferase (n-C16:0), EC 2.3.1.40
   2-Acyl-sn-glycero-3-phosphoethanolamine (n-C16:0) + ATP + Hexadecanoate (n-C16:0) -> AMP + Phosphatidylethanolamine (dihexadecanoyl, n-C16:0) + Diphosphate  (cytosol)
   Genes: WP_072903507.1

55. 2-acyl-glycerophospho-glycerol acyltransferase (n-C16:0)
   2-Acyl-sn-glycero-3-phosphoglycerol (n-C16:0) + ATP + Hexadecanoate (n-C16:0) -> AMP + Phosphatidylglycerol (dihexadecanoyl, n-C16:0) + Diphosphate  (cytosol)
   Genes: WP_072903507.1

56. Lysophospholipase L2 (2-acylglycerophosphoethanolamine, n-C16:1)
   2-Acyl-sn-glycero-3-phosphoethanolamine (n-C16:1) + H2O -> Sn-Glycero-3-phosphoethanolamine + H+ + Hexadecenoate (n-C16:1)  (cytosol)

57. 2-acyl-glycerophospho-ethanolamine acyltransferase (n-C16:1)
   2-Acyl-sn-glycero-3-phosphoethanolamine (n-C16:1) + ATP + Hexadecenoate (n-C16:1) -> AMP + Phosphatidylethanolamine (dihexadec-9enoyl, n-C16:1) + Diphosphate  (cytosol)
   Genes: WP_072903507.1

58. 2-acyl-glycerophospho-glycerol acyltransferase (n-C16:1)
   2-Acyl-sn-glycero-3-phosphoglycerol (n-C16:1) + ATP + Hexadecenoate (n-C16:1) -> AMP + Phosphatidylglycerol (dihexadec-9-enoyl, n-C16:1) + Diphosphate  (cytosol)
   Genes: WP_072903507.1

59. Lysophospholipase L2 (2-acylglycerophosphoethanolamine, n-C18:0), EC 3.1.1.5
   2-Acyl-sn-glycero-3-phosphoethanolamine (n-C18:0) + H2O -> Sn-Glycero-3-phosphoethanolamine + H+ + Octadecanoate (n-C18:0)  (cytosol)

60. 2-acyl-glycerophospho-ethanolamine acyltransferase (n-C18:0), EC 2.3.1.40
   2-Acyl-sn-glycero-3-phosphoethanolamine (n-C18:0) + ATP + Octadecanoate (n-C18:0) -> AMP + Phosphatidylethanolamine (dioctadecanoyl, n-C18:0) + Diphosphate  (cytosol)
   Genes: WP_072903507.1

61. 2-acyl-glycerophospho-glycerol acyltransferase (n-C18:0)
   2-Acyl-sn-glycero-3-phosphoglycerol (n-C18:0) + ATP + Octadecanoate (n-C18:0) -> AMP + Phosphatidylglycerol (dioctadecanoyl, n-C18:0) + Diphosphate  (cytosol)
   Genes: WP_072903507.1

62. Lysophospholipase L2 (2-acylglycerophosphoethanolamine, n-C18:1)
   2-Acyl-sn-glycero-3-phosphoethanolamine (n-C18:1) + H2O -> Sn-Glycero-3-phosphoethanolamine + H+ + Octadecenoate (n-C18:1)  (cytosol)

63. 2-acyl-glycerophospho-ethanolamine acyltransferase (n-C18:1)
   2-Acyl-sn-glycero-3-phosphoethanolamine (n-C18:1) + ATP + Octadecenoate (n-C18:1) -> AMP + Phosphatidylethanolamine (dioctadec-11-enoyl, n-C18:1) + Diphosphate  (cytosol)
   Genes: WP_072903507.1

64. 2-acyl-glycerophospho-glycerol acyltransferase (n-C18:1)
   2-Acyl-sn-glycero-3-phosphoglycerol (n-C18:1) + ATP + Octadecenoate (n-C18:1) -> AMP + Phosphatidylglycerol (dioctadec-11-enoyl, n-C18:1) + Diphosphate  (cytosol)
   Genes: WP_072903507.1

65. Lysophospholipase L2 (2-acylglycerophosphoglycerol, n-C12:0)
   2-Acyl-sn-glycero-3-phosphoglycerol (n-C12:0) + H2O -> Dodecanoate (n-C12:0) + Glycerophosphoglycerol + H+  (cytosol)

66. Glycerophosphodiester phosphodiesterase (Glycerophosphoglycerol), EC 3.1.4.46
   Glycerophosphoglycerol + H2O -> Glycerol + Glycerol 3-phosphate + H+  (cytosol)

67. Lysophospholipase L2 (2-acylglycerophosphoglycerol, n-C16:0)
   2-Acyl-sn-glycero-3-phosphoglycerol (n-C16:0) + H2O -> Glycerophosphoglycerol + H+ + Hexadecanoate (n-C16:0)  (cytosol)

68. Phosphatidate phosphatase (periplasmic, n-C12:0)
   H2O + 1,2-didodecanoyl-sn-glycerol 3-phosphate -> 1,2-Diacyl-sn-glycerol (didodecanoyl, n-C12:0) + Phosphate  (periplasm)

69. Phosphatidate phosphatase (periplasmic, n-C16:0), EC 3.1.3.4
   H2O + 1,2-dihexadecanoyl-sn-glycerol 3-phosphate -> 1,2-Diacyl-sn-glycerol (dihexadecanoyl, n-C16:0) + Phosphate  (periplasm)

70. Phosphatidylglycerol phosphate phosphatase (periplasm, n-C14:0), EC 3.1.3.27
   H2O + Phosphatidylglycerophosphate (didodecanoyl, n-C12:0) -> Phosphatidylglycerol (didodecanoyl, n-C12:0) + Phosphate  (periplasm)

71. Phospholipase A1 (phosphatidylglycerol, n-C12:0) (periplasm)
   H2O + Phosphatidylglycerol (didodecanoyl, n-C12:0) -> 2-Acyl-sn-glycero-3-phosphoglycerol (n-C12:0) + Dodecanoate (n-C12:0) + H+  (periplasm)

72. Phosphatidylglycerol phosphate phosphatase (periplasm, n-C14:0)
   H2O + Phosphatidylglycerophosphate (ditetradecanoyl, n-C14:0) -> Phosphatidylglycerol (ditetradecanoyl, n-C14:0) + Phosphate  (periplasm)

73. Cardiolipin synthase (periplasmic, n-C14:0)
   2 Phosphatidylglycerol (ditetradecanoyl, n-C14:0) <-> Cardiolipin (tetratetradecanoyl, n-C14:0) + Glycerol  (periplasm)

74. Cardiolipin hydrolase (periplasm, n-C14:0)
   Cardiolipin (tetratetradecanoyl, n-C14:0) + H2O -> H+ + 1,2-ditetradecanoyl-sn-glycerol 3-phosphate + Phosphatidylglycerol (ditetradecanoyl, n-C14:0)  (periplasm)

75. Phosphatidate phosphatase (periplasmic, n-C14:0)
   H2O + 1,2-ditetradecanoyl-sn-glycerol 3-phosphate -> 1,2-Diacyl-sn-glycerol (ditetradecanoyl, n-C14:0) + Phosphate  (periplasm)

76. Phospholipase A1 (phosphatidylglycerol, n-C14:0) (periplasm)
   H2O + Phosphatidylglycerol (ditetradecanoyl, n-C14:0) -> 2-Acyl-sn-glycero-3-phosphoglycerol (n-C14:0) + H+ + Tetradecanoate (n-C14:0)  (periplasm)

77. Cardiolipin synthase (periplasmic, n-C16:1)
   2 Phosphatidylglycerol (dihexadec-9-enoyl, n-C16:1) <-> Cardiolipin (tetrahexadec-9-enoyl, n-C16:1) + Glycerol  (periplasm)

78. Cardiolipin hydrolase (periplasm, n-C16:1)
   Cardiolipin (tetrahexadec-9-enoyl, n-C16:1) + H2O -> H+ + 1,2-dihexadec-9-enoyl-sn-glycerol 3-phosphate + Phosphatidylglycerol (dihexadec-9-enoyl, n-C16:1)  (periplasm)

79. Phosphatidate phosphatase (periplasmic, n-C16:1)
   H2O + 1,2-dihexadec-9-enoyl-sn-glycerol 3-phosphate -> 1,2-Diacyl-sn-glycerol (dihexadec-9-enoyl, n-C16:1) + Phosphate  (periplasm)

80. Phospholipase A1 (phosphatidylglycerol, n-C16:1) (periplasm)
   H2O + Phosphatidylglycerol (dihexadec-9-enoyl, n-C16:1) -> 2-Acyl-sn-glycero-3-phosphoglycerol (n-C16:1) + H+ + Hexadecenoate (n-C16:1)  (periplasm)

81. Cardiolipin synthase (periplasmic, n-C18:0)
   2 Phosphatidylglycerol (dioctadecanoyl, n-C18:0) <-> Cardiolipin (tetraoctadecanoyl, n-C18:0) + Glycerol  (periplasm)

82. Cardiolipin hydrolase (periplasm, n-C18:0)
   Cardiolipin (tetraoctadecanoyl, n-C18:0) + H2O -> H+ + 1,2-dioctadecanoyl-sn-glycerol 3-phosphate + Phosphatidylglycerol (dioctadecanoyl, n-C18:0)  (periplasm)

83. Phosphatidate phosphatase (periplasmic, n-C18:0)
   H2O + 1,2-dioctadecanoyl-sn-glycerol 3-phosphate -> 1,2-Diacyl-sn-glycerol (dioctadecanoyl, n-C18:0) + Phosphate  (periplasm)

84. Phospholipase A1 (phosphatidylglycerol, n-C18:0) (periplasm)
   H2O + Phosphatidylglycerol (dioctadecanoyl, n-C18:0) -> 2-Acyl-sn-glycero-3-phosphoglycerol (n-C18:0) + H+ + Octadecanoate (n-C18:0)  (periplasm)

85. Cardiolipin synthase (periplasmic, n-C18:1)
   2 Phosphatidylglycerol (dioctadec-11-enoyl, n-C18:1) <-> Cardiolipin (tetraoctadec-11-enoyl, n-C18:1) + Glycerol  (periplasm)

86. Cardiolipin hydrolase (periplasm, n-C18:1)
   Cardiolipin (tetraoctadec-11-enoyl, n-C18:1) + H2O -> H+ + 1,2-dioctadec-11-enoyl-sn-glycerol 3-phosphate + Phosphatidylglycerol (dioctadec-11-enoyl, n-C18:1)  (periplasm)

87. Phosphatidate phosphatase (periplasmic, n-C18:1)
   H2O + 1,2-dioctadec-11-enoyl-sn-glycerol 3-phosphate -> 1,2-Diacyl-sn-glycerol (dioctadec-11-enoyl, n-C18:1) + Phosphate  (periplasm)

88. Phospholipase A1 (phosphatidylglycerol, n-C18:1) (periplasm)
   H2O + Phosphatidylglycerol (dioctadec-11-enoyl, n-C18:1) -> 2-Acyl-sn-glycero-3-phosphoglycerol (n-C18:1) + H+ + Octadecenoate (n-C18:1)  (periplasm)

89. Phosphatidylglycerol phosphate phosphatase (periplasm, n-C16:0), EC 3.1.3.27
   H2O + Phosphatidylglycerophosphate (dihexadecanoyl, n-C16:0) -> Phosphatidylglycerol (dihexadecanoyl, n-C16:0) + Phosphate  (periplasm)

90. Phospholipase A1 (phosphatidylglycerol, n-C16:0) (periplasm)
   H2O + Phosphatidylglycerol (dihexadecanoyl, n-C16:0) -> 2-Acyl-sn-glycero-3-phosphoglycerol (n-C16:0) + H+ + Hexadecanoate (n-C16:0)  (periplasm)

91. Phosphatidylglycerol phosphate phosphatase (periplasm, n-C16:1), EC 3.1.3.27
   H2O + Phosphatidylglycerophosphate (dihexadec-9-enoyl, n-C16:1) -> Phosphatidylglycerol (dihexadec-9-enoyl, n-C16:1) + Phosphate  (periplasm)

92. Phosphatidylglycerol phosphate phosphatase (periplasm, n-C18:0), EC 3.1.3.27
   H2O + Phosphatidylglycerophosphate (dioctadecanoyl, n-C18:0) -> Phosphatidylglycerol (dioctadecanoyl, n-C18:0) + Phosphate  (periplasm)

93. Phosphatidylglycerol phosphate phosphatase (periplasm, n-C18:1), EC 3.1.3.27
   H2O + Phosphatidylglycerophosphate (dioctadec-11-enoyl, n-C18:1) -> Phosphatidylglycerol (dioctadec-11-enoyl, n-C18:1) + Phosphate  (periplasm)

94. Phospholipase A1 (phosphatidylethanolamine, n-C12:0) (periplasm)
   H2O + Phosphatidylethanolamine (didodecanoyl, n-C12:0) -> 2-Acyl-sn-glycero-3-phosphoethanolamine (n-C12:0) + Dodecanoate (n-C12:0) + H+  (periplasm)

95. Phospholipase A1 (phosphatidylethanolamine, n-C14:0) (periplasm)
   H2O + Phosphatidylethanolamine (ditetradecanoyl, n-C14:0) -> 2-Acyl-sn-glycero-3-phosphoethanolamine (n-C14:0) + H+ + Tetradecanoate (n-C14:0)  (periplasm)

96. Phospholipase A1 (phosphatidylethanolamine, n-C14:1) (periplasm)
   H2O + Phosphatidylethanolamine (ditetradec-7-enoyl, n-C14:1) -> 2-Acyl-sn-glycero-3-phosphoethanolamine (n-C14:1) + H+ + Tetradecenoate (n-C14:1)  (periplasm)

97. Phospholipase A1 (phosphatidylethanolamine, n-C16:0) (periplasm), EC 3.1.1.32
   H2O + Phosphatidylethanolamine (dihexadecanoyl, n-C16:0) -> 2-Acyl-sn-glycero-3-phosphoethanolamine (n-C16:0) + H+ + Hexadecanoate (n-C16:0)  (periplasm)

98. Phospholipase A1 (phosphatidylethanolamine, n-C16:1) (periplasm)
   H2O + Phosphatidylethanolamine (dihexadec-9enoyl, n-C16:1) -> 2-Acyl-sn-glycero-3-phosphoethanolamine (n-C16:1) + H+ + Hexadecenoate (n-C16:1)  (periplasm)

99. Phospholipase A1 (phosphatidylethanolamine, n-C18:0) (periplasm), EC 3.1.1.32
   H2O + Phosphatidylethanolamine (dioctadecanoyl, n-C18:0) -> 2-Acyl-sn-glycero-3-phosphoethanolamine (n-C18:0) + H+ + Octadecanoate (n-C18:0)  (periplasm)

100. Phospholipase A1 (phosphatidylethanolamine, n-C18:1) (periplasm)
   H2O + Phosphatidylethanolamine (dioctadec-11-enoyl, n-C18:1) -> 2-Acyl-sn-glycero-3-phosphoethanolamine (n-C18:1) + H+ + Octadecenoate (n-C18:1)  (periplasm)

101. Phospholipase A1 (phosphatidylglycerol, n-C14:1) (periplasm)
   H2O + Phosphatidylglycerol (ditetradec-7-enoyl, n-C14:1) -> 2-Acyl-sn-glycero-3-phosphoglycerol (n-C14:1) + H+ + Tetradecenoate (n-C14:1)  (periplasm)

102. Sulfite reductase
   5 H+ + 3 Nicotinamide adenine dinucleotide - reduced + Sulfite -> 3 H2O + Hydrogen sulfide + 3 Nicotinamide adenine dinucleotide  (cytosol)

Genes: WP_072903507.1, WP_072902017.1, WP_072904259.1, WP_072901260.1, WP_072901018.1, WP_072901040.1, WP_072901091.1, WP_072904607.1, WP_072900997.1, WP_072903138.1, WP_072904422.1, WP_072903349.1

Subsystem: Glycerophospholipid metabolism